Methylglyoxal degradation in Fusarium circinatum

Class: Secondary metabolite metabolism. Proteins placed by automatic annotation (unreviewed entries).

Sub-pathway: (R)-lactate from methylglyoxal
Step 2 of 2: hydroxyacylglutathione hydrolase (EC 3.1.2.6). Genes: FCIRC_11027 (A0A8H5WID3)
  an S-(2-hydroxyacyl)glutathione + H2O = a 2-hydroxy carboxylate + glutathione + H(+) [RHEA:21864]

Not placed at a step:
Other members. Genes: FCIRC_6590 (A0A8H5X1Q8)
